Reactions with no subsystem in Clostridium sp 7 2 43FAA
Subsystem of AGORA2 Clostridium sp 7 2 43FAA, a genome-scale metabolic model of Clostridium sp 7 2 43FAA, version 2.01. It holds 7 reactions and 11 genes.

1. ATP synthase (four protons for one ATP), EC 3.6.3.14
   ADP [cytosol] + 4 H+ [extracellular space] + phosphate [cytosol] → ATP [cytosol] + H2O [cytosol] + 3 H+ [cytosol]
   Genes: 457396.3.peg.2870 and 457396.3.peg.2871 and 457396.3.peg.2872 and 457396.3.peg.2873 and 457396.3.peg.2874 and 457396.3.peg.2875 and 457396.3.peg.2876 and 457396.3.peg.2877

2. NADH dehydrogenase (menaquinone-8 & 0 protons), EC 1.6.5.3
   H+ + Menaquinone 8 + NADH → Menaquinol 8 + NAD+  (cytosol)
   Genes: 457396.3.peg.2935 or 457396.3.peg.671

3. NADH dehydrogenase (ubiquinone-8 ), EC 1.6.5.3
   H+ + NADH + Ubiquinone-8 → NAD+ + Ubiquinol-8  (cytosol)
   Genes: 457396.3.peg.2935 or 457396.3.peg.671

4. NADH dehydrogenase (demethylmenaquinone-8 & 0 protons), EC 1.6.5.3
   2-Demethylmenaquinone 8 + H+ + NADH → 2-Demethylmenaquinol 8 + NAD+  (cytosol)
   Genes: 457396.3.peg.2935 or 457396.3.peg.671

5. nitrite Reductase (NADH), EC 1.7.1.15
   5 H+ + 3 NADH + Nitrite → 2 H2O + 3 NAD+ + Ammonium  (cytosol)
   Genes: 457396.3.993_52.peg

6. Nitrite reductase (NADP), EC 1.7.1.4
   5 H+ + 3 NADPH + Nitrite → 2 H2O + 3 NADP+ + Ammonium  (cytosol)
   Genes: 457396.3.993_52.peg

7. biomass525
   0.0078094 acyl carrier protein + 0.092476 Peptidoglycan polymer (n subunits) + 0.50006 L-alanine + 0.0078094 S-Adenosyl-L-methionine + 0.28827 L-arginine + 0.23468 L-asparagine + 0.23468 L-aspartate + 40.1701 ATP + 0.0078094 calcium(2+) + 0.0078094 Chloride + 0.0078094 CoA + 0.0078094 Co2+ + 0.12988 CTP + 0.0078094 Cu2+ + 0.08898 L-cysteine + 0.011747 dATP + 0.011747 dCTP + 0.011747 dGTP + DNA replication + 0.011747 dTTP + 0.0078094 FAD + 0.0078094 Fe2+ + 0.0078094 Fe3+ + 0.25601 L-glutamine + 0.25601 L-glutamate + 0.5958 Glycine + 0.001806 glycerol teichoic acid (n=45), linked, unsubstituted + 0.001806 glycerol teichoic acid (n=45), linked, D-ala substituted + 0.001806 glycerol teichoic acid (n=45), linked, glucose substituted + 0.2091 GTP + 34.7965 H2O + 0.092623 L-histidine + 0.28255 L-isoleucine + 0.0078094 potassium + 0.43866 L-leucine + 0.33355 L-lysine + 0.14934 L-methionine + 0.0078094 magnesium + 0.0078094 Mn2+ + 0.0078094 NAD+ + 0.0078094 NADP+ + 0.18056 L-phenylalanine + 0.21543 L-proline + Protein biosynthesis + 0.0078094 Pyridoxal 5-phosphate + 0.0078094 Riboflavin + RNA transcription + 0.2097 L-serine + 0.0078094 sulfate + 0.001885 minor teichoic acid (acetylgalactosamine glucose phosphate, n=30) + 0.001806 teichuronic acid (GlcA + GalNac, 45 repeating unit) + 0.24665 L-threonine + 0.055157 L-tryptophan + 0.13425 L-tyrosine + 0.092476 Undecaprenyl diphosphate + 0.001806 UDP-D-glucuronate + 0.14027 UTP + 0.4116 L-valine + 0.0078094 Zinc → 0.092476 Peptidoglycan polymer (n-1 subunits) + 40 ADP + 0.0078094 apoprotein + Produced biomass + 40 H+ + 39.9922 phosphate + 0.6024 Diphosphate  (cytosol)